Targeting YAP in pancreatic ductal adenocarcinoma (PDAC)
Organism: Canis familiaris. WikiPathways WP5495.
This pathway was inferred from Homo sapiens pathway WP5495.gpml (WP5495_r140920) with a 100.0% conversion rate.
Classified as: drug pathway; pancreatic ductal adenocarcinoma; pancreatic ductal cell

"Targeting YAP for PDAC therapy. There are several strategies for targeting YAP in PDAC. Statin-mediated inhibition of HMG-CoA reductase in the mevalonate pathway reduces the geranylgeranylation and membrane localization of Rho GTPases, restricting YAP nuclear accumulation and thus its activity. Verteporfin and VGLL4-mimicking peptides disrupt the interaction between YAP and TEAD, inhibiting YAP-induced transcription. Metformin activates AMPK, which inhibits YAP both directly and by activating LATS kinases. BET inhibitors oppose the transcription of YAP-regulated genes. Neratinib increases the phosphorylation of LATS1 and YAP, causing YAP cytosolic accumulation and degradation." Based on Figure F5 in https://pubmed.ncbi.nlm.nih.gov/33408779/.  Derived from PFOCR, https://pfocr.wikipathways.org/figures/PMC7778590__thnov11p1753g005.html.

How the pathway is wired (the order is not curated; it follows the arrows of the diagram):
1. (Atorvastatin, Fluvastatin, Lovastatin, Pitavastatin, Pravastatin, Rosuvastatin, Simvastatin) -| HMGCR
2. Metformin -> (PRKAA1, PRKAA2, PRKAB1, PRKAB2, PRKAG1, PRKAG2, PRKAG3)
3. STK3:STK4:SAV1 complex -> LATS1:LATS2:MOB1A complex
4. LATS1:LATS2:MOB1A complex -> YAP1
5. YAP1 -> YAP1 [nucleus]
6. YAP1 [nucleus] binds TEAD1:TEAD2:TEAD3:TEAD4 complex
7. TEAD1:TEAD2:TEAD3:TEAD4 complex drives transcription or translation of (CCN2, CCN1)
8. (CCN2, CCN1) -> (Cell growth, Cell proliferation, Cell survival)
9. HMG-CoA -> Mevalonic acid
10. Mevalonic acid -> (RHO, RHOD, RHOA, RHOB, RHOC)
11. (RHO, RHOD, RHOA, RHOB, RHOC) -> YAP1 (dashed line)
12. Neratinib -| YAP1
13. (Verteporfin, VGLL4-mimicking peptides) -| YAP1 [nucleus]
14. JQ1 -| TEAD1:TEAD2:TEAD3:TEAD4 complex

Members (26): STK3, STK4, SAV1, LATS1, LATS2, PRKAA1, PRKAA2, PRKAB1, PRKAB2, PRKAG1, PRKAG2, PRKAG3, YAP1, RHO, RHOD, RHOA, RHOB, RHOC, MOB1A, HMGCR, TEAD1, TEAD2, TEAD3, TEAD4, CCN2, CCN1

Compounds: JQ1, Neratinib, Verteporfin, VGLL4-mimicking peptides, Atorvastatin, Fluvastatin, Lovastatin, Pitavastatin, Pravastatin, Rosuvastatin, Simvastatin, HMG-CoA, Mevalonic acid, Metformin

Linked pathways: Mevalonate pathway
Diagram labels: Pancreatic ductal adenocarcinoma cell; Statins; AMPK; BET inhibitors; Nucleus; TEAD
Notes on components:
- HMGCR: "HMG-CoA reductase" originally
References:
- Mao W et al. (2021) YAP in pancreatic cancer: oncogenic role and therapeutic strategy. Theranostics. PMID 33408779